Organism: Calonectris borealis. Proteins placed by automatic annotation (unreviewed entries).

Member: [acyl-carrier-protein] S-malonyltransferase (EC 2.3.1.39). Genes: Fasn (CALBOR_R05813, A0A7L3XT30), Mcat (CALBOR_R00683, A0A7L3XVL9), Sdno (CALBOR_R13785, A0A7L3Y4D1)
  holo-[ACP] + malonyl-CoA = malonyl-[ACP] + CoA [RHEA:41792]
Member: very-long-chain (3R)-3-hydroxyacyl-CoA dehydratase (EC 4.2.1.134). Genes: Hacd2 (CALBOR_R04805, A0A7L3XDM3), Hacd4 (CALBOR_R07918, A0A7L3XLM8), Hacd1 (CALBOR_R11207, A0A7L3XNT4), Hacd3 (CALBOR_R11594, A0A7L3YBZ2)
  a very-long-chain (3R)-3-hydroxyacyl-CoA = a very-long-chain (2E)-enoyl-CoA + H2O [RHEA:45812]
  (3R)-hydroxyhexadecanoyl-CoA = (2E)-hexadecenoyl-CoA + H2O [RHEA:39159]

Pathway: fatty acid biosynthesis (lipid metabolism) in Calonectris borealis.
